Lyases: carbon-oxygen lyases (EC 4.2) in the metabolic network rhea_LEIBR of Leishmania braziliensis

- ADP-dependent NAD(P)H-hydrate dehydratase: ADP + (6S)-NADHX <=> NADH + AMP + H(+) + phosphate [generic compartment 1]. Genes: LBRM_14_1360. EC 4.2.1.136
- ADP-dependent NAD(P)H-hydrate dehydratase: ADP + (6S)-NADPHX <=> AMP + NADPH + H(+) + phosphate [generic compartment 1]. Genes: LBRM_14_1360. EC 4.2.1.136
- methylthioribulose 1-phosphate dehydratase: 5-methylsulfanyl-2,3-dioxopentyl phosphate + H2O <=> 5-(methylsulfanyl)-D-ribulose 1-phosphate [generic compartment 1]. Genes: LbrM28_V2.2010. EC 4.2.1.109
